RNA polymerase in Aeromonas salmonicida sub salmonicida A449

Genome GCF_000196395.1 (Gammaproteobacteria); 8 of 16 orthologous groups present.

- RpoA, DNA-directed RNA polymerase, alpha subunit/40 kD subunit (COG0202): ASA_RS20115 (WP_005307997.1, 329 aa)
- RpoB, DNA-directed RNA polymerase, beta subunit/140 kD subunit (COG0085): ASA_RS01525 (WP_005318568.1, 1342 aa)
- RpoC, DNA-directed RNA polymerase, beta' subunit/160 kD subunit (COG0086): ASA_RS01530 (WP_005318570.1, 1434 aa)
- RpoD, DNA-directed RNA polymerase, sigma subunit (sigma70/sigma32) (COG0568): ASA_RS17195 (WP_080561588.1, 619 aa), ASA_RS17220 (WP_005318894.1, 327 aa), ASA_RS19620 (WP_011899178.1, 284 aa)
- RpoE, DNA-directed RNA polymerase specialized sigma subunit, sigma24 family (COG1595): ASA_RS01145 (WP_005318397.1, 189 aa), ASA_RS10760 (WP_011898743.1, 196 aa), ASA_RS17350 (WP_005318837.1, 193 aa), ASA_RS21650 (WP_011899264.1, 172 aa)
- RpoN, DNA-directed RNA polymerase specialized sigma subunit, sigma54 homolog (COG1508): ASA_RS01685 (WP_005314410.1, 479 aa)
- RpoZ, DNA-directed RNA polymerase, subunit K/omega (COG1758): ASA_RS00310 (WP_005307060.1, 91 aa)
- FliA, DNA-directed RNA polymerase specialized sigma subunit (COG1191): ASA_RS06880 (WP_005319297.1, 239 aa)
Not found in this genome: RpoE (COG3343), RpoEps (COG5503), RpoF (COG1460), RPB5 (COG2012), RPB7 (COG1095), RPB9 (COG1594), RPB11 (COG1761), RPC10 (COG1996)
